Teichoic acid biosynthesis - Halarcobacter bivalviorum
KEGG pathway hbv00552
Organism: Halarcobacter bivalviorum (Prokaryotes > Bacteria > Campylobacterota > Halarcobacter)
Derived from the reference map by orthology, which does not show that the pathway is active here.
Class: Metabolism > Glycan biosynthesis and metabolism

[Reactions]
  di-trans,poly-cis-Undecaprenyl diphosphate => di-trans,poly-cis-Undecaprenyl phosphate. di-trans,poly-cis-Undecaprenyl diphosphate + H2O <=> di-trans,poly-cis-Undecaprenyl phosphate + Orthophosphate (R05627, EC 3.6.1.27). Catalysed by undecaprenyl-diphosphatase: bacA (ABIV_0355).
